One subsystem of EMBL GEMs Microbispora rosea ATCC 12950, a genome-scale metabolic model of Microbispora rosea ATCC 12950: 8 reactions and 11 genes.
The model file names no subsystems; reactions are grouped by the subsystem or pathway that their identifiers have in BiGG, VMH, KEGG or MetaCyc, so a group may be only a fragment of its pathway.

1. Alanine racemase, EC 5.1.1.1
   L-Alanine <=> D-Alanine  (cytosol)
   Genes: WP_076432544.1

2. D-Amino acid dehydrogenase, EC 1.4.99.1
   D-Alanine + FAD + H2O => FADH2 + Ammonium + Pyruvate  (cytosol)
   Genes: WP_030507379.1

3. L-alanine transaminase, EC 2.6.1.2
   2-Oxoglutarate + L-Alanine <=> L-Glutamate + Pyruvate  (cytosol)
   Genes: ACIBK1_RS02220 or WP_083744047.1

4. Aspartate transaminase, EC 2.6.1.1
   2-Oxoglutarate + L-Aspartate <=> L-Glutamate + Oxaloacetate  (cytosol)
   Genes: ACIBK1_RS38115 or WP_076434121.1

5. L-asparaginase, EC 3.5.1.38
   L-Asparagine + H2O => L-Aspartate + Ammonium  (periplasm)
   Genes: WP_076433989.1

6. L-asparaginase, EC 3.5.1.38
   L-Asparagine + H2O => L-Aspartate + Ammonium  (cytosol)
   Genes: ACIBK1_RS34855 or WP_076433989.1

7. Asparagine synthase (glutamine-hydrolysing), EC 6.3.5.4
   L-Aspartate + ATP + L-Glutamine + H2O => AMP + L-Asparagine + L-Glutamate + H+ + Diphosphate  (cytosol)
   Genes: WP_076433945.1 or WP_076439668.1

8. L-aspartate oxidase, EC 1.4.3.2
   L-Aspartate + H2O + O2 => Hydrogen peroxide + Ammonium + Oxaloacetate  (cytosol)
   Genes: WP_076439097.1

Subsystem: Alanine and Aspartate Metabolism